A KEGG organism pathway
Organism: Luteimicrobium xylanilyticum (Prokaryotes > Bacteria > Actinomycetota > Luteimicrobium)
Genes are placed on KEGG's reference pathway by orthology. The organism may not use every step.

Genes:
  KDY119_02879: 5-formyltetrahydrofolate cyclo-ligase [K01934; EC 6.3.3.2]
  KDY119_02892: Dihydrofolate reductase [K00287; EC 1.5.1.3]
  glyA (KDY119_00955): Glycine hydroxymethyltransferase [K00600; EC 2.1.2.1]
  thyA (KDY119_02893): Thymidylate synthase [K00560; EC 2.1.1.45]
  metH (KDY119_02017): Methionine synthase [K00548; EC 2.1.1.13]

Name of this pathway: Folate transport and metabolism - Luteimicrobium xylanilyticum
KEGG pathway lxl04981
Class: Organismal Systems > Digestive system
